L-proline biosynthesis in Bifidobacterium scaligerum

Class: Amino-acid biosynthesis. Proteins placed by automatic annotation (unreviewed entries).

Sub-pathway: L-glutamate 5-semialdehyde from L-glutamate
Step 1 of 2: glutamate 5-kinase (EC 2.7.2.11). Genes: proB (CUU80_09710, A0A2M9HNE9)
  L-glutamate + ATP = L-glutamyl 5-phosphate + ADP [RHEA:14877]
Step 2 of 2: glutamate-5-semialdehyde dehydrogenase (EC 1.2.1.41). Genes: proA (CUU80_03670, A0A2M9HQT3)
  L-glutamate 5-semialdehyde + phosphate + NADP(+) = L-glutamyl 5-phosphate + NADPH + H(+) [RHEA:19541]

Sub-pathway: L-proline from L-glutamate 5-semialdehyde
Step 1 of 1: pyrroline-5-carboxylate reductase (EC 1.5.1.2). Genes: proC (CUU80_01270, A0A2M9HSL6)
  L-proline + NADP(+) = (S)-1-pyrroline-5-carboxylate + NADPH + 2 H(+) [RHEA:14109]
  L-proline + NAD(+) = (S)-1-pyrroline-5-carboxylate + NADH + 2 H(+) [RHEA:14105]
